One subsystem of EMBL GEMs Endozoicomonas elysicola DSM 22380, a genome-scale metabolic model of Endozoicomonas elysicola DSM 22380: 9 reactions and 6 genes.
The model file names no subsystems; reactions are grouped by the subsystem or pathway that their identifiers have in BiGG, VMH, KEGG or MetaCyc, so a group may be only a fragment of its pathway.

- D-Alanyl-D-alanine + H2O -> 2 D-Alanine in the extracellular space. D alanyl aminopeptidase (EC 3.4.13.22), encoded by WP_020581070.1.
- (R)-2,3-Dihydroxy-3-methylpentanoate -> H2O + R 2 Oxo 3 methylpentanoate in the cytosol. Dihydroxy acid dehydratase  2 3 dihydroxy 3 methylpentanoate, no gene assigned.
- H2O + L-Isoleucine + NAD+ <-> H+ + NADH + Ammonium + R 2 Oxo 3 methylpentanoate in the cytosol. Isoleucine dehydrogenase (EC 1.4.1.20, 1.4.1.9), encoded by WP_020582579.1.
- Carbamoyl phosphate + L Ornithine <-> L-Citrulline + H+ + Phosphate in the cytosol. Ornithine carbamoyltransferase (EC 2.1.3.3), encoded by WP_020581924.1.
- H2O + S-Ribosyl-L-homocysteine -> L-Homocysteine + D-Ribose in the cytosol. 5 deoxyribos 5 ylhomocysteinase (EC 4.4.1.21), no gene assigned.
- O-Succinyl-L-homoserine + Methanethiol -> H+ + L-Methionine + Succinate in the cytosol. O succinylhomoserine lyase  methanethiol (EC 4.2.99.9), no gene assigned.
- L-Cysteine + H2O -> H+ + Hydrogen sulfide + Ammonium + Pyruvate in the cytosol. Tryptophanase  L cysteine (EC 4.4.1.1, 4.4.1.28, 4.4.1.8), encoded by WP_020584716.1.
- L-Glutamate + 3-(Imidazol-4-yl)-2-oxopropyl phosphate -> 2-Oxoglutarate + H+ + L-Histidinol phosphate in the cytosol. Histidinol phosphate transaminase (EC 2.6.1.9), encoded by WP_026258359.1.
- 2-Oxoglutarate + L Ornithine -> L-Glutamate + L-Glutamate 5-semialdehyde in the cytosol. Ornithine transaminase (EC 2.6.1.13), encoded by WP_020584954.1.

Genes: WP_020581070.1, WP_026258359.1, WP_020582579.1, WP_020581924.1, WP_020584954.1, WP_020584716.1

Subsystem: Amino acids and related molecules